Gut microbiome atlas model msp_1172: Alanine, aspartate and glutamate metabolism
Organism: unclassified Christensenellaceae-Catabacteriaceae (metagenomic species pangenome msp_1172)
14 reactions.
The model file names no subsystems; reactions are grouped by the subsystem or pathway that their identifiers have in BiGG, VMH, KEGG or MetaCyc, so a group may be only a fragment of its pathway.

- NADH + NH3 + 2-Oxoglutarate + H+ → H2O + NAD + L-Glutamate in the cytosol. L-Glutamate:NAD+ oxidoreductase (deaminating) (EC 1.4.1.2, 1.4.1.3, 1.4.1.4), no gene assigned.
- ATP + NH3 + L-Glutamate → ADP + Phosphate + L-Glutamine + H+ in the cytosol. L-Glutamate:ammonia ligase (ADP-forming) (EC 6.3.1.2), no gene assigned.
- NADH + 2-Oxoglutarate + L-Glutamine + H+ → NAD + 2 L-Glutamate in the cytosol. L-glutamate:NAD+ oxidoreductase (transaminating) (EC 1.4.1.14), no gene assigned.
- 2-Oxoglutarate + L-Aspartate ⇌ L-Glutamate + Oxaloacetate in the cytosol. L-Aspartate:2-oxoglutarate aminotransferase (EC 2.6.1.1), no gene assigned.
- 2-Oxoglutarate + GABA ⇌ L-Glutamate + 4-Oxobutanoate in the cytosol. 4-Aminobutanoate:2-oxoglutarate aminotransferase (EC 2.6.1.19), no gene assigned.
- NADPH + 2-Oxoglutarate + L-Glutamine + H+ → NADP + 2 L-Glutamate in the cytosol. L-Glutamate:NADP+ oxidoreductase (transaminating) (EC 1.4.1.13), no gene assigned.
- H2O + L-Glutamine → NH3 + L-Glutamate in the cytosol. L-Glutamine amidohydrolase (EC 3.5.1.2, 3.5.1.38, 6.3.5.5), no gene assigned.
- H2O + ATP + L-Aspartate + L-Glutamine → PPi + AMP + L-Glutamate + L-Asparagine in the cytosol. L-aspartate:L-glutamine amido-ligase (AMP-forming) (EC 6.3.5.4), no gene assigned.
- H2O + L-Asparagine → NH3 + L-Aspartate in the cytosol. L-Asparagine amidohydrolase (EC 3.5.1.1, 3.5.1.38), no gene assigned.
- ATP + NH3 + L-Aspartate → PPi + AMP + L-Asparagine in the cytosol. L-Aspartate:ammonia ligase (AMP-forming) (EC 6.3.1.1), no gene assigned.
- ATP + L-Aspartate + Citrulline ⇌ PPi + AMP + L-Argininosuccinate in the cytosol. L-Citrulline:L-aspartate ligase (AMP-forming) (EC 6.3.4.5), no gene assigned.
- L-Argininosuccinate → L-Arginine + Fumarate in the cytosol. N-(L-Argininosuccinate) arginie-lyase (EC 4.3.2.1), no gene assigned.
- L-Glutamine + D-fructose-6-phosphate → L-Glutamate + D-Glucosamine phosphate in the cytosol. L-Glutamine:D-fructose-6-phosphate aminotransferase (hexose (EC 2.6.1.16), no gene assigned.
- NADPH + NH3 + 2-Oxoglutarate + H+ → H2O + NADP + L-Glutamate in the cytosol. L-Glutamate:NADP+ oxidoreductase (deaminating) (EC 1.4.1.3, 1.4.1.4), no gene assigned.